IMP biosynthesis via salvage pathway in Bifidobacterium mellis

Class: Purine metabolism. Proteins placed by automatic annotation (unreviewed entries).

Sub-pathway: IMP from hypoxanthine
Step 1 of 1: hypoxanthine phosphoribosyltransferase (EC 2.4.2.8). Genes: JF70_11980 (A0A0F4KV43)
  GMP + diphosphate = guanine + 5-phospho-alpha-D-ribose 1-diphosphate [RHEA:25424]
  IMP + diphosphate = hypoxanthine + 5-phospho-alpha-D-ribose 1-diphosphate [RHEA:17973]
